A KEGG organism pathway
Organism: Calditerrivibrio nitroreducens (Prokaryotes > Bacteria > Deferribacterota > Calditerrivibrio)
The steps and any description are KEGG's general ones. This genome's genes are matched to them by orthology.

## Reactions
2-Hydroxymuconate <=> gamma-Oxalocrotonate (R03966, EC 5.3.2.6). Catalysed by 4-oxalocrotonate tautomerase: Calni_0925.
3-Oxoadipyl-CoA => Succinyl-CoA + Acetyl-CoA. Succinyl-CoA + Acetyl-CoA <=> CoA + 3-Oxoadipyl-CoA (R00829, EC 2.3.1.16). Catalysed by acetyl-CoA acyltransferase: Calni_0351.
3-Hydroxypimeloyl-CoA => 3-Oxopimeloyl-CoA. 3-Hydroxypimeloyl-CoA + NAD+ <=> 3-Oxopimeloyl-CoA + NADH + H+ (R05305, EC 1.1.1.35). Catalysed by 3-hydroxyacyl-CoA dehydrogenase: Calni_0350.
3-Oxopimeloyl-CoA => Glutaryl-CoA. 3-Oxopimeloyl-CoA + CoA <=> Glutaryl-CoA + Acetyl-CoA (R05586, EC 2.3.1.16). Catalysed by acetyl-CoA acyltransferase: Calni_0351.
Acetoacetyl-CoA => Acetyl-CoA. 2 Acetyl-CoA <=> CoA + Acetoacetyl-CoA (R00238, EC 2.3.1.16, 2.3.1.9). Catalysed by acetyl-CoA C-acetyltransferase: Calni_1354; acetyl-CoA acyltransferase: Calni_0351.

This pathway is Benzoate degradation - Calditerrivibrio nitroreducens.
KEGG pathway cni00362
Class: Metabolism > Xenobiotics biodegradation and metabolism
